L-serine biosynthesis in Arenimonas oryziterrae DSM 21050 = YC6267

Class: Amino-acid biosynthesis. Proteins placed by automatic annotation (unreviewed entries).

Sub-pathway: L-serine from 3-phospho-D-glycerate
Step 1 of 3: phosphoglycerate dehydrogenase (EC 1.1.1.95); 2-oxoglutarate reductase (EC 1.1.1.399). Genes: N789_02465 (A0A091B020)
  (2R)-3-phosphoglycerate + NAD(+) = 3-phosphooxypyruvate + NADH + H(+) [RHEA:12641]
  (R)-2-hydroxyglutarate + NAD(+) = 2-oxoglutarate + NADH + H(+) [RHEA:49612]
Step 2 of 3: phosphoserine transaminase (EC 2.6.1.52). Genes: serC (N789_00170, A0A091B0U1)
  O-phospho-L-serine + 2-oxoglutarate = 3-phosphooxypyruvate + L-glutamate [RHEA:14329]
  4-(phosphooxy)-L-threonine + 2-oxoglutarate = (R)-3-hydroxy-2-oxo-4-phosphooxybutanoate + L-glutamate [RHEA:16573]
